Tetrahydrobiopterin biosynthesis in Schistosoma mattheei

Class: Cofactor biosynthesis. Proteins placed by automatic annotation (unreviewed entries).

Other members. Genes: SMTD_LOCUS3036 (A0A183NLQ0)
